Organism: Chinchilla lanigera
Source: Rat Genome Database Pathway Ontology annotations
Evidence codes: ISO sequence orthology

Genes annotated directly (8):
- Agt (angiotensinogen): ISO PMID:16141358
- Agtr1 (angiotensin II receptor type 1): ISO PMID:15590154
- Agtr2 (angiotensin II receptor type 2): ISO PMID:14657020
- Jak2 (Janus kinase 2): ISO PMID:16269269
- LOC102024194 (chymase): ISO PMID:15638741; ISO PMID:15869764
- Pdpk1 (3-phosphoinositide dependent protein kinase 1): ISO PMID:14585963
- Pla2g6 (phospholipase A2 group VI): ISO PMID:17613534
- Prkcz (protein kinase C zeta): ISO PMID:16113073

Further genes annotated to more specific terms (22):
- Mtus1 (microtubule associated scaffold protein 1)
- Timp3 (TIMP metallopeptidase inhibitor 3)
- Gnai3 (G protein subunit alpha i3)
- Arrb1 (arrestin beta 1)
- Cnksr1 (connector enhancer of kinase suppressor of Ras 1)
- Zbtb16 (zinc finger and BTB domain containing 16)
- Dusp1 (dual specificity phosphatase 1)
- Arap1 (ArfGAP with RhoGAP domain, ankyrin repeat and PH domain 1)
- Ptpn6 (protein tyrosine phosphatase non-receptor type 6)
- Rgs2 (regulator of G protein signaling 2)
- Erbb3 (erb-b2 receptor tyrosine kinase 3)
- Grk3 (G protein-coupled receptor kinase 3)
- Grk2 (G protein-coupled receptor kinase 2)
- Grk5 (G protein-coupled receptor kinase 5)
- Gna11 (G protein subunit alpha 11)
- Tyk2 (tyrosine kinase 2)
- Agtrap (angiotensin II receptor associated protein)
- Gnai2 (G protein subunit alpha i2)
- Gnaq (G protein subunit alpha q)
- Slc9a6 (solute carrier family 9 member A6)
- Arrb2 (arrestin beta 2)
- Grk6 (G protein-coupled receptor kinase 6)

Pathway: angiotensin II signaling pathway
Angiotensin II signaling pathways play a critical role in the control of cardiovascular and renal homeostasis. Angiotensin II pathway can also contribute to cardiovascular diseases such as hypertension, atherosclerosis and heart failure.
Identifier: PW:0000244
Parent terms: is a angiotensin signaling pathway
Child terms with annotated genes: angiotensin II signaling pathway via AT1 receptor (15); angiotensin II signaling pathway via AT2 receptor (12)
